Organism: Anaerovibrio slackiae. Proteins placed by automatic annotation (unreviewed entries).

Sub-pathway: protein N(6)-(lipoyl)lysine from lipoate
Step 1 of 2: lipoate--protein ligase (EC 6.3.1.20). Genes: FYJ84_12990 (A0A6I2UJP1)
  L-lysyl-[lipoyl-carrier protein] + (R)-lipoate + ATP = N(6)-[(R)-lipoyl]-L-lysyl-[lipoyl-carrier protein] + AMP + diphosphate + H(+) [RHEA:49288]

Pathway: protein lipoylation via exogenous pathway (protein modification) in Anaerovibrio slackiae.
